# Citrate cycle (TCA cycle) - Leclercia adecarboxylata
KEGG pathway lax00020
Organism: Leclercia adecarboxylata (Prokaryotes > Bacteria > Enterobacteria > Leclercia)
Genes are placed on KEGG's reference pathway by orthology. The organism may not use every step.
Class: Metabolism > Carbohydrate metabolism

The citrate cycle (TCA cycle, Krebs cycle) is an important aerobic pathway for the final steps of the oxidation of carbohydrates and fatty acids. The cycle starts with acetyl-CoA, the activated form of acetate, derived from glycolysis and pyruvate oxidation for carbohydrates and from beta oxidation of fatty acids. The two-carbon acetyl group in acetyl-CoA is transferred to the four-carbon compound of oxaloacetate to form the six-carbon compound of citrate. In a series of reactions two carbons in citrate are oxidized to CO2 and the reaction pathway supplies NADH for use in the oxidative phosphorylation and other metabolic processes. The pathway also supplies important precursor metabolites including 2-oxoglutarate. At the end of the cycle the remaining four-carbon part is transformed back to oxaloacetate. According to the genome sequence data, many organisms seem to lack genes for the full cycle, but contain genes for specific segments.

## Citrate cycle (TCA cycle, Krebs cycle) (module M00009, complete in this genome)
(1) Acetyl-CoA + Oxaloacetate <=> Citrate. Citrate + CoA <=> Acetyl-CoA + H2O + Oxaloacetate (R00351, EC 2.3.3.1). Catalysed by citrate synthase: gltA (APT61_16130).
(2) Citrate <=> Isocitrate. Citrate <=> cis-Aconitate + H2O (R01325, EC 4.2.1.3). Catalysed by aconitate hydratase: APT61_09565; aconitate hydratase 2 / 2-methylisocitrate dehydratase: APT61_18465. Then: Isocitrate <=> cis-Aconitate + H2O (R01900, EC 4.2.1.3). Catalysed by aconitate hydratase: APT61_09565; aconitate hydratase 2 / 2-methylisocitrate dehydratase: APT61_18465. Alternatively: Citrate <=> Isocitrate (R01324, EC 4.2.1.3). Catalysed by aconitate hydratase: APT61_09565; aconitate hydratase 2 / 2-methylisocitrate dehydratase: APT61_18465.
(3) Isocitrate => 2-Oxoglutarate. Isocitrate + NADP+ <=> Oxalosuccinate + NADPH + H+ (R01899, EC 1.1.1.42). Catalysed by isocitrate dehydrogenase: APT61_13780. Then: Oxalosuccinate <=> 2-Oxoglutarate + CO2 (R00268, EC 1.1.1.42). Catalysed by isocitrate dehydrogenase: APT61_13780. Alternatively: Isocitrate + NADP+ <=> 2-Oxoglutarate + CO2 + NADPH + H+ (R00267, EC 1.1.1.42). Catalysed by isocitrate dehydrogenase: APT61_13780.
(4) 2-Oxoglutarate + Enzyme N6-(lipoyl)lysine => [Dihydrolipoyllysine-residue succinyltransferase] S-succinyldihydrolipoyllysine. 2-Oxoglutarate + Thiamin diphosphate <=> 3-Carboxy-1-hydroxypropyl-ThPP + CO2 (R00621, EC 1.2.4.2). Catalysed by 2-oxoglutarate dehydrogenase E1 component: APT61_16105. Then: 3-Carboxy-1-hydroxypropyl-ThPP + Enzyme N6-(lipoyl)lysine <=> [Dihydrolipoyllysine-residue succinyltransferase] S-succinyldihydrolipoyllysine + Thiamin diphosphate (R03316, EC 1.2.4.2). Catalysed by 2-oxoglutarate dehydrogenase E1 component: APT61_16105. Alternatively: 2-Oxoglutarate + Enzyme N6-(lipoyl)lysine <=> [Dihydrolipoyllysine-residue succinyltransferase] S-succinyldihydrolipoyllysine + CO2 (R01700, EC 1.2.4.2). Catalysed by 2-oxoglutarate dehydrogenase E1 component: APT61_16105.
(5) [Dihydrolipoyllysine-residue succinyltransferase] S-succinyldihydrolipoyllysine <=> Succinyl-CoA + Enzyme N6-(dihydrolipoyl)lysine. Succinyl-CoA + Enzyme N6-(dihydrolipoyl)lysine <=> CoA + [Dihydrolipoyllysine-residue succinyltransferase] S-succinyldihydrolipoyllysine (R02570, EC 2.3.1.61). Catalysed by 2-oxoglutarate dehydrogenase E2 component (dihydrolipoamide succinyltransferase): APT61_16100.
(6) Enzyme N6-(dihydrolipoyl)lysine <=> Enzyme N6-(lipoyl)lysine. Enzyme N6-(dihydrolipoyl)lysine + NAD+ <=> Enzyme N6-(lipoyl)lysine + NADH + H+ (R07618, EC 1.8.1.4). Catalysed by dihydrolipoyl dehydrogenase: APT61_18480.
(7) Succinyl-CoA <=> Succinate. ATP + Succinate + CoA <=> ADP + Orthophosphate + Succinyl-CoA (R00405, EC 6.2.1.5). Catalysed by succinyl-CoA synthetase alpha subunit: APT61_16090; succinyl-CoA synthetase beta subunit: sucC (APT61_16095).
(8) Succinate <=> Fumarate. Quinone + Succinate <=> Hydroquinone + Fumarate (R02164, EC 1.3.5.1). Catalysed by succinate dehydrogenase flavoprotein subunit: sdhA (APT61_16115); succinate dehydrogenase iron-sulfur subunit: sdhB (APT61_16110); succinate dehydrogenase cytochrome b subunit: sdhC (APT61_16125); succinate dehydrogenase membrane anchor subunit: sdhD (APT61_16120); succinate dehydrogenase flavoprotein subunit: APT61_20425; succinate dehydrogenase iron-sulfur subunit: APT61_20430; succinate dehydrogenase subunit C: APT61_20435; succinate dehydrogenase subunit D: APT61_20440.
(9) Fumarate <=> (S)-Malate. (S)-Malate <=> Fumarate + H2O (R01082, EC 4.2.1.2). Catalysed by fumarate hydratase D: APT61_12850; fumarate hydratase, class I: APT61_12190; fumarate hydratase, class II: fumC (APT61_12185).
(10) (S)-Malate => Oxaloacetate. (S)-Malate + NAD+ <=> Oxaloacetate + NADH + H+ (R00342, EC 1.1.1.37). Catalysed by malate dehydrogenase: APT61_02480. Alternatively: (S)-Malate + Quinone <=> Oxaloacetate + Hydroquinone (R00361, EC 1.1.5.4). Catalysed by malate dehydrogenase (quinone): APT61_07055.

## Pyruvate oxidation, pyruvate => acetyl-CoA (module M00307, complete in this genome)
(1) Pyruvate + Thiamin diphosphate => 2-(alpha-Hydroxyethyl)thiamine diphosphate. Pyruvate + Thiamin diphosphate <=> 2-(alpha-Hydroxyethyl)thiamine diphosphate + CO2 (R00014, EC 1.2.4.1). Catalysed by pyruvate dehydrogenase E1 component: aceE (APT61_18490).
(2) 2-(alpha-Hydroxyethyl)thiamine diphosphate + Enzyme N6-(lipoyl)lysine <=> [Dihydrolipoyllysine-residue acetyltransferase] S-acetyldihydrolipoyllysine + Thiamin diphosphate (R03270, EC 1.2.4.1). Catalysed by pyruvate dehydrogenase E1 component: aceE.
(3) [Dihydrolipoyllysine-residue acetyltransferase] S-acetyldihydrolipoyllysine <=> Acetyl-CoA + Enzyme N6-(dihydrolipoyl)lysine. Acetyl-CoA + Enzyme N6-(dihydrolipoyl)lysine <=> CoA + [Dihydrolipoyllysine-residue acetyltransferase] S-acetyldihydrolipoyllysine (R02569, EC 2.3.1.12). Catalysed by pyruvate dehydrogenase E2 component (dihydrolipoyllysine-residue acetyltransferase): aceF (APT61_18485).
Alternative to steps 1-3: Pyruvate => Acetyl-CoA. Pyruvate + CoA + NAD+ <=> Acetyl-CoA + CO2 + NADH + H+ (R00209, EC 1.2.1.104). Catalysed by pyruvate dehydrogenase E1 component: aceE; dihydrolipoyl dehydrogenase: APT61_18480; pyruvate dehydrogenase E2 component (dihydrolipoyllysine-residue acetyltransferase): aceF. Alternatively: 2 Reduced ferredoxin + Acetyl-CoA + CO2 + 2 H+ <=> 2 Oxidized ferredoxin + Pyruvate + CoA (R01196, EC 1.2.7.1). Catalysed by pyruvate-ferredoxin/flavodoxin oxidoreductase: APT61_09965. Alternatively: Pyruvate + CoA + Oxidized flavodoxin <=> Acetyl-CoA + CO2 + Reduced flavodoxin (R10866, EC 1.2.8.1). Catalysed by pyruvate-ferredoxin/flavodoxin oxidoreductase: APT61_09965.
(4) Enzyme N6-(dihydrolipoyl)lysine <=> Enzyme N6-(lipoyl)lysine. Reaction R07618 (APT61_18480), as in step 6 of module M00009.

## Further reactions
Oxaloacetate => Phosphoenolpyruvate. ATP + Oxaloacetate <=> ADP + Phosphoenolpyruvate + CO2 (R00341, EC 4.1.1.49). Catalysed by phosphoenolpyruvate carboxykinase (ATP): APT61_01745.

## Compounds on the reference map, across all species
Pyruvate; Acetyl-CoA; 2-Oxoglutarate; Oxaloacetate; Succinate; Thiamin diphosphate; Phosphoenolpyruvate; Succinyl-CoA; Fumarate; (S)-Malate; Citrate; Isocitrate; cis-Aconitate; 2-(alpha-Hydroxyethyl)thiamine diphosphate; Oxalosuccinate; 3-Carboxy-1-hydroxypropyl-ThPP; Enzyme N6-(lipoyl)lysine; Enzyme N6-(dihydrolipoyl)lysine; [Dihydrolipoyllysine-residue succinyltransferase] S-succinyldihydrolipoyllysine; [Dihydrolipoyllysine-residue acetyltransferase] S-acetyldihydrolipoyllysine

## Modules complete in this genome
Citrate cycle, first carbon oxidation, oxaloacetate => 2-oxoglutarate (M00010)
Citrate cycle, second carbon oxidation, 2-oxoglutarate => oxaloacetate (M00011)
Gluconeogenesis, oxaloacetate => fructose-6P (M00003)
Citrate cycle (TCA cycle, Krebs cycle) (M00009)
Pyruvate oxidation, pyruvate => acetyl-CoA (M00307)

## Related pathways
Glycolysis / Gluconeogenesis; Ascorbate and aldarate metabolism; Fatty acid biosynthesis; Fatty acid degradation; Oxidative phosphorylation; Arginine biosynthesis; Alanine, aspartate and glutamate metabolism; Valine, leucine and isoleucine degradation; Tyrosine metabolism; D-Amino acid metabolism; Glyoxylate and dicarboxylate metabolism
